# RNA biosynthesis > transcriptional regulation > transcriptional repression > transcriptional repressor (TIE/SPL)

Organism: Carpinus fangiana
Source: MapMan bin assignment (PLAZA 5.0)

Genes assigned to this bin (4):
- Cfa019604
- Cfa020486
- Cfa000566
- Cfa000563

Identifier: 15.5.51.4
Parent bin: RNA biosynthesis > transcriptional regulation > transcriptional repression
